RNA processing > pre-mRNA splicing > U2-type-intron-specific major spliceosome > U5 small nuclear ribonucleoprotein particle (snRNP)
Oryza sativa Kitaake, MapMan bin assignment (PLAZA 5.0)

Identifier: 16.2.1.4
Parent bin: RNA processing > pre-mRNA splicing > U2-type-intron-specific major spliceosome
Child terms with annotated genes: RNA processing > pre-mRNA splicing > U2-type-intron-specific major spliceosome > U5 small nuclear ribonucleoprotein particle (snRNP) > protein factor (U5-15kDa/YLS8) (2); RNA processing > pre-mRNA splicing > U2-type-intron-specific major spliceosome > U5 small nuclear ribonucleoprotein particle (snRNP) > protein factor (SNU114/U5-116kDa) (1); RNA processing > pre-mRNA splicing > U2-type-intron-specific major spliceosome > U5 small nuclear ribonucleoprotein particle (snRNP) > protein factor (snRNP40/U5-40kDa) (1); RNA processing > pre-mRNA splicing > U2-type-intron-specific major spliceosome > U5 small nuclear ribonucleoprotein particle (snRNP) > protein factor (PRPF8/SUS2) (2); RNA processing > pre-mRNA splicing > U2-type-intron-specific major spliceosome > U5 small nuclear ribonucleoprotein particle (snRNP) > protein factor (PRPF6/PRP1/STA1) (2)

RNA processing > pre-mRNA splicing > U2-type-intron-specific major spliceosome > U5 small nuclear ribonucleoprotein particle (snRNP) > protein factor (U5-15kDa/YLS8) (2):
- OsKitaake07g065800
- OsKitaake10g138200

RNA processing > pre-mRNA splicing > U2-type-intron-specific major spliceosome > U5 small nuclear ribonucleoprotein particle (snRNP) > protein factor (SNU114/U5-116kDa) (1):
- OsKitaake06g209600

RNA processing > pre-mRNA splicing > U2-type-intron-specific major spliceosome > U5 small nuclear ribonucleoprotein particle (snRNP) > protein factor (snRNP40/U5-40kDa) (1):
- OsKitaake06g237100

RNA processing > pre-mRNA splicing > U2-type-intron-specific major spliceosome > U5 small nuclear ribonucleoprotein particle (snRNP) > protein factor (PRPF8/SUS2) (2):
- OsKitaake06g048101
- OsKitaake05g047900

RNA processing > pre-mRNA splicing > U2-type-intron-specific major spliceosome > U5 small nuclear ribonucleoprotein particle (snRNP) > protein factor (PRPF6/PRP1/STA1) (2):
OsKitaake10g147300, OsKitaake01g116800
